Pathway: Pyrimidine metabolism - Kordiimonas sp. SCSIO 12610
KEGG pathway koz00240
Organism: Kordiimonas sp. SCSIO 12610 (Prokaryotes > Bacteria > Alphaproteobacteria > Kordiimonas)
Derived from the reference map by orthology, which does not show that the pathway is active here.
Only part of this genome's gene assignments is listed here.
Class: Metabolism > Nucleotide metabolism

## Pyrimidine deoxyribonucleotide biosynthesis, UDP => dTTP (module M00938, complete in this genome)
(1) UDP => dUDP. Reaction R02018.
(2) dUDP <=> dUTP. ATP + dUDP <=> ADP + dUTP (R02331, EC 2.7.4.6). Catalysed by nucleoside-diphosphate kinase: ndk (KFF44_08485).
(3) dUTP => dUMP. dUTP + H2O <=> dUMP + Diphosphate (R02100, EC 3.6.1.23). Catalysed by dUTP diphosphatase: dut (KFF44_00095).
(4) dUMP => dTMP. Reaction R02101 or R06613.
(5) dTMP => dTDP. ATP + dTMP <=> ADP + dTDP (R02094, EC 2.7.4.9). Catalysed by dTMP kinase: KFF44_08785.
(6) dTDP <=> dTTP. ATP + dTDP <=> ADP + dTTP (R02093, EC 2.7.4.6). Catalysed by nucleoside-diphosphate kinase: ndk.

## Further reactions
- L-Glutamine => Carbamoyl phosphate. 2 ATP + L-Glutamine + HCO3- + H2O <=> 2 ADP + Orthophosphate + L-Glutamate + Carbamoyl phosphate (R00575, EC 6.3.5.5). Catalysed by carbamoyl-phosphate synthase large subunit: carB (KFF44_14250); carbamoyl-phosphate synthase small subunit: carA (KFF44_14240).
- N-Carbamoyl-L-aspartate <=> (S)-Dihydroorotate. (S)-Dihydroorotate + H2O <=> N-Carbamoyl-L-aspartate (R01993, EC 3.5.2.3). Catalysed by dihydroorotase: pyrC (KFF44_10520), pyrC (KFF44_11715).
- Orotate + 5-Phospho-alpha-D-ribose 1-diphosphate <=> Orotidine 5'-phosphate. Orotidine 5'-phosphate + Diphosphate <=> Orotate + 5-Phospho-alpha-D-ribose 1-diphosphate (R01870, EC 2.4.2.10). Catalysed by orotate phosphoribosyltransferase: pyrE (KFF44_07195).
- Orotidine 5'-phosphate => UMP. Orotidine 5'-phosphate <=> UMP + CO2 (R00965, EC 4.1.1.23). Catalysed by orotidine-5'-phosphate decarboxylase: pyrF (KFF44_15990).
- UDP <=> UTP. ATP + UDP <=> ADP + UTP (R00156, EC 2.7.4.6). Catalysed by nucleoside-diphosphate kinase: ndk.
- CTP <=> CDP. ATP + CDP <=> ADP + CTP (R00570, EC 2.7.4.6). Catalysed by nucleoside-diphosphate kinase: ndk.
- Uracil => UMP. UMP + Diphosphate <=> Uracil + 5-Phospho-alpha-D-ribose 1-diphosphate (R00966, EC 2.4.2.9). Catalysed by uracil phosphoribosyltransferase: upp (KFF44_13630).
- UMP => Uridine. UMP + H2O <=> Uridine + Orthophosphate (R00963, EC 3.1.3.5). Catalysed by 5'/3'-nucleotidase: surE (KFF44_10375).
- dUMP => dUDP. ATP + dUMP <=> ADP + dUDP (R02098, EC 2.7.4.9). Catalysed by dTMP kinase: KFF44_08785.
- dUMP => Deoxyuridine. dUMP + H2O <=> Deoxyuridine + Orthophosphate (R02102, EC 3.1.3.5). Catalysed by 5'/3'-nucleotidase: surE.
- Deoxyuridine => dUMP. ATP + Deoxyuridine <=> ADP + dUMP (R02099, EC 2.7.1.21). Catalysed by thymidine kinase: KFF44_02495.
- Deoxyuridine <=> Uracil. Deoxyuridine + Orthophosphate <=> Uracil + 2-Deoxy-D-ribose 1-phosphate (R02484, EC 2.4.2.4). Catalysed by thymidine phosphorylase: deoA (KFF44_13620).
- dTMP => Thymidine. dTMP + H2O <=> Thymidine + Orthophosphate (R01569, EC 3.1.3.5). Catalysed by 5'/3'-nucleotidase: surE.
- Thymidine => dTMP. ATP + Thymidine <=> ADP + dTMP (R01567, EC 2.7.1.21). Catalysed by thymidine kinase: KFF44_02495.
- Thymidine <=> Thymine + 2-Deoxy-D-ribose 1-phosphate. Thymidine + Orthophosphate <=> Thymine + 2-Deoxy-D-ribose 1-phosphate (R01570, EC 2.4.2.4). Catalysed by thymidine phosphorylase: deoA.
- dTTP => dTMP. dTTP + H2O <=> dTMP + Diphosphate (R11323, EC 3.6.1.9). Catalysed by nucleoside triphosphate diphosphatase: mazG (KFF44_09150).
- UTP => UMP. UTP + H2O <=> UMP + Diphosphate (R00662, EC 3.6.1.9). Catalysed by nucleoside triphosphate diphosphatase: mazG.
- CTP => CMP. CTP + H2O <=> CMP + Diphosphate (R00515, EC 3.6.1.9). Catalysed by nucleoside triphosphate diphosphatase: mazG.
- CMP => Cytidine. CMP + H2O <=> Cytidine + Orthophosphate (R00511, EC 3.1.3.5). Catalysed by 5'/3'-nucleotidase: surE.
- dCDP <=> dCTP. ATP + dCDP <=> ADP + dCTP (R02326, EC 2.7.4.6). Catalysed by nucleoside-diphosphate kinase: ndk.
- dCMP => Deoxycytidine. dCMP + H2O <=> Deoxycytidine + Orthophosphate (R01664, EC 3.1.3.5). Catalysed by 5'/3'-nucleotidase: surE.
- 2'-Deoxy-5-hydroxymethylcytidine-5'-diphosphate => 2'-Deoxy-5-hydroxymethylcytidine-5'-triphosphate. 2'-Deoxy-5-hydroxymethylcytidine-5'-diphosphate + ATP <=> 2'-Deoxy-5-hydroxymethylcytidine-5'-triphosphate + ADP (R00139, EC 2.7.4.6). Catalysed by nucleoside-diphosphate kinase: ndk.
- Deoxycytidine => Deoxyuridine. Deoxycytidine + H2O <=> Deoxyuridine + Ammonia (R02485, EC 3.5.4.5). Catalysed by cytidine deaminase: cdd (KFF44_13625).
- dCTP => dUTP. dCTP + H2O <=> dUTP + Ammonia (R02325, EC 3.5.4.13). Catalysed by dCTP deaminase: KFF44_01965.
- Cytidine => Uridine. Cytidine + H2O <=> Uridine + Ammonia (R01878, EC 3.5.4.5). Catalysed by cytidine deaminase: cdd.
- 3'-UMP => Uridine. 3'-UMP + H2O <=> Uridine + Orthophosphate (R01877, EC 3.1.3.6). Catalysed by 5'/3'-nucleotidase: surE.
- 3'-CMP => Cytidine. 3'-CMP + H2O <=> Cytidine + Orthophosphate (R02370, EC 3.1.3.6). Catalysed by 5'/3'-nucleotidase: surE.

## Modules complete in this genome
- Pyrimidine deoxyribonucleotide biosynthesis, UDP => dTTP (M00938)
